Vesicle trafficking > multi-pathway trafficking regulation > clathrin coated vesicle (CCV) machinery > TPLATE cargo co-adaptor complex > component TASH3
Manihot esculenta, MapMan bin assignment (MapMan store resource 540)

Identifier: 22.5.1.7.5
Parent bin: Vesicle trafficking > multi-pathway trafficking regulation > clathrin coated vesicle (CCV) machinery > TPLATE cargo co-adaptor complex

Genes assigned to this bin (1):
- LOC110608952 (uncharacterized LOC110608952)
